# Base excision repair - Ornithinimicrobium ciconiae
KEGG pathway orz03410
Organism: Ornithinimicrobium ciconiae (Prokaryotes > Bacteria > Actinomycetota > Ornithinimicrobium)
The steps and any description are KEGG's general ones. This genome's genes are matched to them by orthology.
Class: Genetic Information Processing > Replication and repair

[Genes]
nth (FNH13_17840): endonuclease III [K10773; EC 3.2.2.-, 4.2.99.18]
FNH13_04435: uracil-DNA glycosylase [K03648; EC 3.2.2.27]
FNH13_17340: A/G-specific adenine glycosylase [K03575; EC 3.2.2.31]
FNH13_11935: DNA-3-methyladenine glycosylase [K03652; EC 3.2.2.21]
FNH13_01810: Fpg/Nei family DNA glycosylase [K10563; EC 3.2.2.23, 4.2.99.18]
mutM (FNH13_13160): bifunctional DNA-formamidopyrimidine glycosylase/DNA-(apurinic or apyrimidinic site) lyase [K10563; EC 3.2.2.23, 4.2.99.18]
FNH13_13910: Fpg/Nei family DNA glycosylase [K05522; EC 3.2.2.-, 4.2.99.18]
FNH13_14055: Fpg/Nei family DNA glycosylase [K05522; EC 3.2.2.-, 4.2.99.18]
FNH13_16835: DNA-3-methyladenine glycosylase 2 family protein [K13529; EC 3.2.2.21]
FNH13_12645: DNA-3-methyladenine glycosylase I [K01246; EC 3.2.2.20]
FNH13_16570: uracil-DNA glycosylase [K21929; EC 3.2.2.27]
FNH13_01610: exodeoxyribonuclease III [K01142; EC 3.1.11.2]
xth (FNH13_18495): exodeoxyribonuclease III [K01142; EC 3.1.11.2]
FNH13_09490: deoxyribonuclease IV [K01151; EC 3.1.21.2]
polA (FNH13_11465): DNA polymerase I [K02335; EC 2.7.7.7]
ligA (FNH13_15850): NAD-dependent DNA ligase LigA [K01972; EC 6.5.1.2]
